Organism: Oryza alta
Source: MapMan bin assignment (PLAZA 5.0)

Genes assigned to this bin (14):
GWHGAZTO006419, GWHGAZTO006420, GWHGAZTO045164, GWHGAZTO045165, GWHGAZTO045167, GWHGAZTO048636, GWHGAZTO052487, GWHGAZTO052488, GWHGAZTO058756, GWHGAZTO092678, GWHGAZTO092679, GWHGAZTO095239, GWHGAZTO098885, GWHGAZTO098886

MapMan bin: RNA processing > RNA modification > tRNA-derived fragment biogenesis > T2-type RNase (RNS)
Identifier: 16.5.11.1
Parent bin: RNA processing > RNA modification > tRNA-derived fragment biogenesis
